MapMan bin: Carbohydrate metabolism > trehalose metabolism > trehalase
Species: Calamus simplicifolius
Database: MapMan bin assignment (PLAZA 5.0)
Identifier: 3.3.3
Parent bin: Carbohydrate metabolism > trehalose metabolism

Genes assigned to this bin (1):
- CALSI_Maker00005456
